One subsystem of EMBL GEMs Planktothrix serta PCC 8927, a genome-scale metabolic model of Planktothrix serta PCC 8927: 12 reactions and 11 genes.
The model file names no subsystems; reactions are grouped by the subsystem or pathway that their identifiers have in BiGG, VMH, KEGG or MetaCyc, so a group may be only a fragment of its pathway.

1. Beta-D-Glucose-6-phosphate NADP+ 1-oxoreductase, EC 1.1.1.49
   NADP+ + Beta D glucose 6 phosphate => 6-phospho-D-glucono-1,5-lactone + H+ + NADPH  (cytosol)
   Genes: WP_083618740.1

2. Glucose 6-phosphate dehydrogenase, EC 1.1.1.49
   D-Glucose 6-phosphate + NADP+ <=> 6-phospho-D-glucono-1,5-lactone + H+ + NADPH  (cytosol)
   Genes: WP_083618740.1

3. 6-phosphogluconolactonase, EC 3.1.1.31
   6-phospho-D-glucono-1,5-lactone + H2O => 6-Phospho-D-gluconate + H+  (cytosol)
   Genes: WP_083627067.1

4. Phosphogluconate dehydrogenase, EC 1.1.1.44
   6-Phospho-D-gluconate + NADP+ => CO2 + NADPH + D-Ribulose 5-phosphate  (cytosol)
   Genes: WP_083619621.1

5. Ribulose 5-phosphate 3-epimerase, EC 5.1.3.1
   D-Ribulose 5-phosphate <=> D-Xylulose 5-phosphate  (cytosol)
   Genes: WP_083624430.1

6. Transketolase, EC 2.2.1.1
   Alpha-D-Ribose 5-phosphate + D-Xylulose 5-phosphate <=> Glyceraldehyde 3-phosphate + Sedoheptulose 7-phosphate  (cytosol)
   Genes: WP_083625800.1

7. Transaldolase, EC 2.2.1.2
   Glyceraldehyde 3-phosphate + Sedoheptulose 7-phosphate <=> D-Erythrose 4-phosphate + D-Fructose 6-phosphate  (cytosol)
   Genes: WP_083625485.1

8. Sedoheptulose 1,7-bisphosphate D-glyceraldehyde-3-phosphate-lyase, EC 4.1.2.13
   Sedoheptulose 1,7-bisphosphate <=> Dihydroxyacetone phosphate + D-Erythrose 4-phosphate  (cytosol)
   Genes: WP_083621857.1

9. Transketolase, EC 2.2.1.1
   D-Erythrose 4-phosphate + D-Xylulose 5-phosphate <=> D-Fructose 6-phosphate + Glyceraldehyde 3-phosphate  (cytosol)
   Genes: WP_083625800.1

10. Phosphofructokinase (s7p), EC 2.7.1.11
   ATP + Sedoheptulose 7-phosphate => ADP + H+ + Sedoheptulose 1,7-bisphosphate  (cytosol)
   Genes: WP_083619388.1

11. Sedoheptulose-bisphosphatase, EC 3.1.3.37
   H2O + Sedoheptulose 1,7-bisphosphate => Phosphate + Sedoheptulose 7-phosphate  (cytosol)
   Genes: WP_083617524.1 or WP_083617791.1

12. Ribose-5-phosphate isomerase, EC 5.3.1.6
   Alpha-D-Ribose 5-phosphate <=> D-Ribulose 5-phosphate  (cytosol)
   Genes: WP_083617938.1

Subsystem: Pentose phosphate pathway